# Aminoacyl-tRNA biosynthesis - Schlesneria sp. DSM 10557
KEGG pathway schl00970
Organism: Schlesneria sp. DSM 10557 (Prokaryotes > Bacteria > Planctomycetota > Schlesneria)
Genes are placed on KEGG's reference pathway by orthology. The organism may not use every step.
Only part of this genome's gene assignments is listed here.
Class: Genetic Information Processing > Translation

Reactions:
* L-Tyrosine => L-Tyrosyl-tRNA(Tyr). ATP + L-Tyrosine + tRNA(Tyr) <=> AMP + Diphosphate + L-Tyrosyl-tRNA(Tyr) (R02918, EC 6.1.1.1). Catalysed by tyrosyl-tRNA synthetase: tyrS (QJS52_14275).
* L-Alanine => L-Alanyl-tRNA. ATP + L-Alanine + tRNA(Ala) <=> AMP + Diphosphate + L-Alanyl-tRNA (R03038, EC 6.1.1.7). Catalysed by alanyl-tRNA synthetase: alaS (QJS52_07990).
* L-Arginine => L-Arginyl-tRNA(Arg). ATP + L-Arginine + tRNA(Arg) <=> AMP + Diphosphate + L-Arginyl-tRNA(Arg) (R03646, EC 6.1.1.19). Catalysed by arginyl-tRNA synthetase: argS (QJS52_11915).
* L-Asparagine => L-Asparaginyl-tRNA(Asn). ATP + L-Asparagine + tRNA(Asn) <=> AMP + Diphosphate + L-Asparaginyl-tRNA(Asn) (R03648, EC 6.1.1.22). Catalysed by asparaginyl-tRNA synthetase: asnS (QJS52_15310).
* L-Asparaginyl-tRNA(Asn) => L-Aspartyl-tRNA(Asn). L-Asparaginyl-tRNA(Asn) + L-Glutamate + Orthophosphate + ADP <=> L-Aspartyl-tRNA(Asn) + L-Glutamine + ATP + H2O (R04212, EC 6.3.5.6). Catalysed by aspartyl-tRNA(Asn)/glutamyl-tRNA(Gln) amidotransferase subunit A: gatA (QJS52_20410); aspartyl-tRNA(Asn)/glutamyl-tRNA(Gln) amidotransferase subunit B: gatB (QJS52_09420); aspartyl-tRNA(Asn)/glutamyl-tRNA(Gln) amidotransferase subunit C: gatC (QJS52_16770).
* L-Cysteine => L-Cysteinyl-tRNA(Cys). ATP + L-Cysteine + tRNA(Cys) <=> AMP + Diphosphate + L-Cysteinyl-tRNA(Cys) (R03650, EC 6.1.1.16). Catalysed by cysteinyl-tRNA synthetase: cysS (QJS52_07135).
* L-Glutamine => Glutaminyl-tRNA. ATP + L-Glutamine + tRNA(Gln) <=> AMP + Diphosphate + Glutaminyl-tRNA (R03652, EC 6.1.1.18). Catalysed by glutaminyl-tRNA synthetase: QJS52_11965.
* Glutaminyl-tRNA => L-Glutamyl-tRNA(Gln). Glutaminyl-tRNA + L-Glutamate + Orthophosphate + ADP <=> L-Glutamyl-tRNA(Gln) + L-Glutamine + ATP + H2O (R03905, EC 6.3.5.7). Catalysed by aspartyl-tRNA(Asn)/glutamyl-tRNA(Gln) amidotransferase subunit A: gatA; aspartyl-tRNA(Asn)/glutamyl-tRNA(Gln) amidotransferase subunit B: gatB; aspartyl-tRNA(Asn)/glutamyl-tRNA(Gln) amidotransferase subunit C: gatC.
* L-Histidine => L-Histidyl-tRNA(His). ATP + L-Histidine + tRNA(His) <=> AMP + Diphosphate + L-Histidyl-tRNA(His) (R03655, EC 6.1.1.21). Catalysed by histidyl-tRNA synthetase: hisS (QJS52_22330).
* L-Isoleucine => L-Isoleucyl-tRNA(Ile). ATP + L-Isoleucine + tRNA(Ile) <=> AMP + Diphosphate + L-Isoleucyl-tRNA(Ile) (R03656, EC 6.1.1.5). Catalysed by isoleucyl-tRNA synthetase: QJS52_12290.
* L-Leucine => L-Leucyl-tRNA. ATP + L-Leucine + tRNA(Leu) <=> AMP + Diphosphate + L-Leucyl-tRNA (R03657, EC 6.1.1.4). Catalysed by leucyl-tRNA synthetase: leuS (QJS52_18895).
* L-Lysine => L-Lysyl-tRNA. ATP + L-Lysine + tRNA(Lys) <=> AMP + Diphosphate + L-Lysyl-tRNA (R03658, EC 6.1.1.6). Catalysed by lysyl-tRNA synthetase, class II: lysS (QJS52_15845).
* L-Methionine => L-Methionyl-tRNA. ATP + L-Methionine + tRNA(Met) <=> AMP + Diphosphate + L-Methionyl-tRNA (R03659, EC 6.1.1.10). Catalysed by methionyl-tRNA synthetase: metG (QJS52_02660).
* L-Methionyl-tRNA + 10-Formyltetrahydrofolate <=> Tetrahydrofolate + N-Formylmethionyl-tRNA (R03940, EC 2.1.2.9). Catalysed by methionyl-tRNA formyltransferase: fmt (QJS52_17005).
* L-Phenylalanine => L-Phenylalanyl-tRNA(Phe). ATP + L-Phenylalanine + tRNA(Phe) <=> AMP + Diphosphate + L-Phenylalanyl-tRNA(Phe) (R03660, EC 6.1.1.20). Catalysed by phenylalanyl-tRNA synthetase alpha chain: pheS (QJS52_14605); phenylalanyl-tRNA synthetase beta chain: pheT (QJS52_15095).
* L-Serine => L-Seryl-tRNA(Ser). ATP + L-Serine + tRNA(Ser) <=> AMP + Diphosphate + L-Seryl-tRNA(Ser) (R03662, EC 6.1.1.11). Catalysed by seryl-tRNA synthetase: serS (QJS52_00920).
* L-Threonine => L-Threonyl-tRNA(Thr). ATP + L-Threonine + tRNA(Thr) <=> AMP + Diphosphate + L-Threonyl-tRNA(Thr) (R03663, EC 6.1.1.3). Catalysed by threonyl-tRNA synthetase: thrS (QJS52_07575).
* L-Tryptophan => L-Tryptophanyl-tRNA(Trp). ATP + L-Tryptophan + tRNA(Trp) <=> AMP + Diphosphate + L-Tryptophanyl-tRNA(Trp) (R03664, EC 6.1.1.2). Catalysed by tryptophanyl-tRNA synthetase: trpS (QJS52_12390).
* L-Aspartate => L-Aspartyl-tRNA(Asp). tRNA(Asp) + L-Aspartate + ATP <=> L-Aspartyl-tRNA(Asp) + Diphosphate + AMP (R05577, EC 6.1.1.12). Catalysed by aspartyl-tRNA synthetase: aspS (QJS52_20170).
* L-Glutamate => L-Glutamyl-tRNA(Glu). tRNA(Glu) + L-Glutamate + ATP <=> L-Glutamyl-tRNA(Glu) + Diphosphate + AMP (R05578, EC 6.1.1.17). Catalysed by glutamyl-tRNA synthetase: gltX (QJS52_15375).
* L-Serine => L-Seryl-tRNA(Sec). ATP + L-Serine + tRNA(Sec) <=> AMP + Diphosphate + L-Seryl-tRNA(Sec) (R08218, EC 6.1.1.11). Catalysed by seryl-tRNA synthetase: serS.
